Organism: Gloeothece citriformis PCC 7424. Proteins placed by automatic annotation (unreviewed entries).

Member: coproporphyrin ferrochelatase (EC 4.99.1.9). Genes: PCC7424_0668 (B7KEV2)
  Fe-coproporphyrin III + 2 H(+) = coproporphyrin III + Fe(2+) [RHEA:49572]

Pathway: protoheme biosynthesis (porphyrin-containing compound metabolism) in Gloeothece citriformis PCC 7424.
